A KEGG organism pathway
Organism: Brevundimonas bullata (Prokaryotes > Bacteria > Alphaproteobacteria > Brevundimonas)
Genes are placed on KEGG's reference pathway by orthology. The organism may not use every step.

Reactions
  L-Tyrosine <=> 3-(4-Hydroxyphenyl)pyruvate. L-Tyrosine + 2-Oxoglutarate <=> 3-(4-Hydroxyphenyl)pyruvate + L-Glutamate (R00734, EC 2.6.1.1, 2.6.1.57, 2.6.1.9). Catalysed by aspartate aminotransferase: U0030_09810; histidinol-phosphate aminotransferase: hisC (U0030_13405); aromatic-amino-acid transaminase: U0030_10860.

Name of this pathway: Novobiocin biosynthesis - Brevundimonas bullata
KEGG pathway bbul00401
Class: Metabolism > Biosynthesis of other secondary metabolites
